# Coenzyme metabolism > tetrahydrofolate metabolism > bifunctional dihydropterin diphosphokinase and dihydropteroate synthase

Organism: Medicago truncatula
Source: MapMan bin assignment (PLAZA 5.0)

Genes assigned to this bin (1):
- Medtr5g044980

Identifier: 7.5.3
Parent bin: Coenzyme metabolism > tetrahydrofolate metabolism
